Organism: Burkholderia pseudomallei 1026b. Proteins placed by automatic annotation (unreviewed entries).

Sub-pathway: sn-glycerol 3-phosphate from glycerol
Step 1 of 1: glycerol kinase (EC 2.7.1.30). Genes: glpK (BP1026B_I2836, A0A0H3HT05)
  glycerol + ATP = sn-glycerol 3-phosphate + ADP + H(+) [RHEA:21644]

Pathway: glycerol degradation via glycerol kinase pathway (polyol metabolism) in Burkholderia pseudomallei 1026b.
